BGIOSGA005698 targets (part 1 of 2)
Oryza sativa Indica Group, PlantRegMap

Method: promoter scan with the factor's binding motif, no further support

Genes with the motif in their promoter (3085):
BGIOSGA006658, BGIOSGA031281, BGIOSGA032886, BGIOSGA022345, BGIOSGA023141, BGIOSGA008099, BGIOSGA008586, BGIOSGA003210, BGIOSGA033977, BGIOSGA020661, BGIOSGA036342, BGIOSGA007538, BGIOSGA040101, BGIOSGA016757, BGIOSGA033503, BGIOSGA016066, BGIOSGA032009, BGIOSGA018057, BGIOSGA003476, BGIOSGA000147, BGIOSGA010008, BGIOSGA036185, BGIOSGA029751, BGIOSGA033745, BGIOSGA005325,
BGIOSGA018099, BGIOSGA002227, BGIOSGA032877, BGIOSGA009670, BGIOSGA034267, BGIOSGA026700, BGIOSGA007512, BGIOSGA008999, BGIOSGA005652, BGIOSGA024532, BGIOSGA009785, BGIOSGA012658, BGIOSGA022486, BGIOSGA004208, BGIOSGA016730, BGIOSGA036933, BGIOSGA040512, BGIOSGA011150, BGIOSGA037197, BGIOSGA013936, BGIOSGA008429, BGIOSGA025329, BGIOSGA018190, BGIOSGA005172, BGIOSGA024412,
BGIOSGA005910, BGIOSGA023967, BGIOSGA020774, BGIOSGA023127, BGIOSGA020393, BGIOSGA005797, BGIOSGA015338, BGIOSGA024249, BGIOSGA022961, BGIOSGA011132, BGIOSGA003213, BGIOSGA032572, BGIOSGA031739, BGIOSGA020108, BGIOSGA004659, BGIOSGA003580, BGIOSGA009258, BGIOSGA016933, BGIOSGA037600, BGIOSGA036404, BGIOSGA020834, BGIOSGA028566, BGIOSGA012222, BGIOSGA012754, BGIOSGA031678,
BGIOSGA020829, BGIOSGA031372, BGIOSGA008854, BGIOSGA016700, BGIOSGA034566, BGIOSGA004000, BGIOSGA023656, BGIOSGA011916, BGIOSGA012077, BGIOSGA016797, BGIOSGA011658, BGIOSGA030418, BGIOSGA023384, BGIOSGA029948, BGIOSGA007926, BGIOSGA010590, BGIOSGA005219, BGIOSGA037437, BGIOSGA032152, BGIOSGA025845, BGIOSGA023572, BGIOSGA013050, BGIOSGA006739, BGIOSGA037860, BGIOSGA017198,
BGIOSGA019777, BGIOSGA015922, BGIOSGA031800, BGIOSGA019059, BGIOSGA009704, BGIOSGA000411, BGIOSGA031660, BGIOSGA040454, BGIOSGA015576, BGIOSGA039409, BGIOSGA033805, BGIOSGA004546, BGIOSGA002728, BGIOSGA008009, BGIOSGA019125, BGIOSGA015247, BGIOSGA030302, BGIOSGA006221, BGIOSGA024292, BGIOSGA032593, BGIOSGA030543, BGIOSGA010427, BGIOSGA002946, BGIOSGA030985, BGIOSGA024134,
BGIOSGA005644, BGIOSGA020397, BGIOSGA026866, BGIOSGA026968, BGIOSGA016792, BGIOSGA005814, BGIOSGA012578, BGIOSGA040428, BGIOSGA004545, BGIOSGA007976, BGIOSGA034401, BGIOSGA005501, BGIOSGA030780, BGIOSGA008135, BGIOSGA038042, BGIOSGA006781, BGIOSGA031063, BGIOSGA015010, BGIOSGA033992, BGIOSGA000255, BGIOSGA021368, BGIOSGA031768, BGIOSGA010394, BGIOSGA020023, BGIOSGA037959,
BGIOSGA016954, BGIOSGA037441, BGIOSGA003111, BGIOSGA020388, BGIOSGA014340, BGIOSGA007313, BGIOSGA030210, BGIOSGA004864, BGIOSGA028277, BGIOSGA020075, BGIOSGA012089, BGIOSGA004618, BGIOSGA022571, BGIOSGA002731, BGIOSGA012746, BGIOSGA036553, BGIOSGA007800, BGIOSGA022500, BGIOSGA023240, BGIOSGA029161, BGIOSGA004144, BGIOSGA006685, BGIOSGA032186, BGIOSGA013062, BGIOSGA031173,
BGIOSGA007189, BGIOSGA008735, BGIOSGA014958, BGIOSGA026947, BGIOSGA006664, BGIOSGA010360, BGIOSGA030859, BGIOSGA021140, BGIOSGA022904, BGIOSGA004475, BGIOSGA037131, BGIOSGA010210, BGIOSGA033167, BGIOSGA005202, BGIOSGA026490, BGIOSGA010188, BGIOSGA026679, BGIOSGA023817, BGIOSGA022385, BGIOSGA029577, BGIOSGA023619, BGIOSGA027502, BGIOSGA035140, BGIOSGA010516, BGIOSGA035192,
BGIOSGA008996, BGIOSGA001642, BGIOSGA015574, BGIOSGA015410, BGIOSGA023262, BGIOSGA036061, BGIOSGA017599, BGIOSGA017493, BGIOSGA000766, BGIOSGA020014, BGIOSGA010179, BGIOSGA035929, BGIOSGA006743, BGIOSGA009383, BGIOSGA037895, BGIOSGA014900, BGIOSGA022095, BGIOSGA015467, BGIOSGA032900, BGIOSGA015174, BGIOSGA031751, BGIOSGA012212, BGIOSGA037605, BGIOSGA023776, BGIOSGA018260,
BGIOSGA017824, BGIOSGA007133, BGIOSGA017813, BGIOSGA037859, BGIOSGA025881, BGIOSGA020626, BGIOSGA030654, BGIOSGA027007, BGIOSGA038149, BGIOSGA012775, BGIOSGA009158, BGIOSGA002512, BGIOSGA004316, BGIOSGA019328, BGIOSGA025512, BGIOSGA011290, BGIOSGA020364, BGIOSGA034059, BGIOSGA001340, BGIOSGA022262, BGIOSGA021992, BGIOSGA028278, BGIOSGA000978, BGIOSGA011940, BGIOSGA013197,
BGIOSGA013548, BGIOSGA036729, BGIOSGA037786, BGIOSGA031611, BGIOSGA033789, BGIOSGA015516, BGIOSGA028061, BGIOSGA027559, BGIOSGA009637, BGIOSGA015939, BGIOSGA032469, BGIOSGA029740, BGIOSGA004330, BGIOSGA031757, BGIOSGA002232, BGIOSGA003772, BGIOSGA020105, BGIOSGA015946, BGIOSGA023310, BGIOSGA003056, BGIOSGA038554, BGIOSGA003880, BGIOSGA020090, BGIOSGA037856, BGIOSGA013643,
BGIOSGA025574, BGIOSGA036141, BGIOSGA021834, BGIOSGA004187, BGIOSGA031756, BGIOSGA027174, BGIOSGA027233, BGIOSGA004058, BGIOSGA034339, BGIOSGA032380, BGIOSGA017537, BGIOSGA022302, BGIOSGA019391, BGIOSGA031433, BGIOSGA004460, BGIOSGA021445, BGIOSGA039814, BGIOSGA037812, BGIOSGA014344, BGIOSGA025078, BGIOSGA011528, BGIOSGA008424, BGIOSGA034210, BGIOSGA035721, BGIOSGA020425,
BGIOSGA007483, BGIOSGA023183, BGIOSGA008207, BGIOSGA036128, BGIOSGA003301, BGIOSGA028158, BGIOSGA036166, BGIOSGA011888, BGIOSGA023315, BGIOSGA028822, BGIOSGA001256, BGIOSGA021996, BGIOSGA030739, BGIOSGA033096, BGIOSGA033535, BGIOSGA000400, BGIOSGA027351, BGIOSGA032765, BGIOSGA024809, BGIOSGA034682, BGIOSGA030346, BGIOSGA005079, BGIOSGA029391, BGIOSGA028959, BGIOSGA026526,
BGIOSGA010709, BGIOSGA014893, BGIOSGA026171, BGIOSGA015458, BGIOSGA025263, BGIOSGA013776, BGIOSGA028951, BGIOSGA030351, BGIOSGA008609, BGIOSGA020899, BGIOSGA032349, BGIOSGA013942, BGIOSGA022128, BGIOSGA031226, BGIOSGA012096, BGIOSGA022125, BGIOSGA004651, BGIOSGA016224, BGIOSGA006995, BGIOSGA037566, BGIOSGA027127, BGIOSGA017799, BGIOSGA014635, BGIOSGA026977, BGIOSGA020122,
BGIOSGA003453, BGIOSGA011475, BGIOSGA000391, BGIOSGA030056, BGIOSGA016353, BGIOSGA036396, BGIOSGA002264, BGIOSGA031822, BGIOSGA008297, BGIOSGA028059, BGIOSGA032942, BGIOSGA014199, BGIOSGA034068, BGIOSGA033010, BGIOSGA005569, BGIOSGA004986, BGIOSGA014245, BGIOSGA016269, BGIOSGA010951, BGIOSGA012823, BGIOSGA002414, BGIOSGA002238, BGIOSGA001325, BGIOSGA004681, BGIOSGA027628,
BGIOSGA033918, BGIOSGA002421, BGIOSGA006530, BGIOSGA037799, BGIOSGA003915, BGIOSGA037721, BGIOSGA023827, BGIOSGA029222, BGIOSGA028454, BGIOSGA037045, BGIOSGA002076, BGIOSGA022283, BGIOSGA003857, BGIOSGA020984, BGIOSGA028989, BGIOSGA038597, BGIOSGA031791, BGIOSGA005294, BGIOSGA018030, BGIOSGA029344, BGIOSGA023133, BGIOSGA014472, BGIOSGA010632, BGIOSGA010623, BGIOSGA002350,
BGIOSGA033152, BGIOSGA002295, BGIOSGA016026, BGIOSGA009898, BGIOSGA010528, BGIOSGA029812, BGIOSGA023386, BGIOSGA018321, BGIOSGA006415, BGIOSGA020539, BGIOSGA030688, BGIOSGA004557, BGIOSGA026106, BGIOSGA005921, BGIOSGA028554, BGIOSGA031437, BGIOSGA031903, BGIOSGA024246, BGIOSGA003334, BGIOSGA028086, BGIOSGA019228, BGIOSGA037134, BGIOSGA002587, BGIOSGA024566, BGIOSGA031151,
BGIOSGA010522, BGIOSGA029725, BGIOSGA018725, BGIOSGA001244, BGIOSGA010696, BGIOSGA008122, BGIOSGA020486, BGIOSGA012772, BGIOSGA025087, BGIOSGA013690, BGIOSGA033070, BGIOSGA016428, BGIOSGA036058, BGIOSGA000060, BGIOSGA037739, BGIOSGA019358, BGIOSGA007205, BGIOSGA034071, BGIOSGA029197, BGIOSGA035498, BGIOSGA003829, BGIOSGA026107, BGIOSGA029190, BGIOSGA035265, BGIOSGA005989,
BGIOSGA024953, BGIOSGA019070, BGIOSGA009222, BGIOSGA022117, BGIOSGA007797, BGIOSGA025028, BGIOSGA010141, BGIOSGA004578, BGIOSGA012079, BGIOSGA031254, BGIOSGA012099, BGIOSGA016834, BGIOSGA021506, BGIOSGA001338, BGIOSGA023761, BGIOSGA019653, BGIOSGA024419, BGIOSGA035370, BGIOSGA014805, BGIOSGA017606, BGIOSGA008619, BGIOSGA024382, BGIOSGA017574, BGIOSGA030446, BGIOSGA032254,
BGIOSGA021490, BGIOSGA010398, BGIOSGA033095, BGIOSGA031014, BGIOSGA034453, BGIOSGA022079, BGIOSGA035069, BGIOSGA024443, BGIOSGA018428, BGIOSGA036289, BGIOSGA006521, BGIOSGA015179, BGIOSGA008943, BGIOSGA023937, BGIOSGA001264, BGIOSGA029467, BGIOSGA022064, BGIOSGA035926, BGIOSGA025363, BGIOSGA013981, BGIOSGA010495, BGIOSGA038491, BGIOSGA016264, BGIOSGA026819, BGIOSGA024392,
BGIOSGA015346, BGIOSGA002684, BGIOSGA036459, BGIOSGA002323, BGIOSGA029790, BGIOSGA025673, BGIOSGA036189, BGIOSGA001119, BGIOSGA012403, BGIOSGA006672, BGIOSGA016698, BGIOSGA021808, BGIOSGA017785, BGIOSGA009050, BGIOSGA001263, BGIOSGA011173, BGIOSGA001643, BGIOSGA010051, BGIOSGA036556, BGIOSGA002976, BGIOSGA032317, BGIOSGA021647, BGIOSGA016759, BGIOSGA010084, BGIOSGA032535,
BGIOSGA037709, BGIOSGA007658, BGIOSGA005054, BGIOSGA011237, BGIOSGA034183, BGIOSGA032996, BGIOSGA033972, BGIOSGA015596, BGIOSGA035035, BGIOSGA024242, BGIOSGA031119, BGIOSGA010505, BGIOSGA016952, BGIOSGA035496, BGIOSGA001957, BGIOSGA021844, BGIOSGA024535, BGIOSGA006802, BGIOSGA022159, BGIOSGA034016, BGIOSGA015657, BGIOSGA028987, BGIOSGA037541, BGIOSGA030753, BGIOSGA023248,
BGIOSGA028750, BGIOSGA029038, BGIOSGA038271, BGIOSGA024376, BGIOSGA003256, BGIOSGA017696, BGIOSGA030278, BGIOSGA024425, BGIOSGA035515, BGIOSGA032258, BGIOSGA019454, BGIOSGA008255, BGIOSGA001323, BGIOSGA010214, BGIOSGA036881, BGIOSGA010027, BGIOSGA018837, BGIOSGA021111, BGIOSGA011203, BGIOSGA022665, BGIOSGA018340, BGIOSGA029271, BGIOSGA001159, BGIOSGA012829, BGIOSGA006974,
BGIOSGA033466, BGIOSGA003710, BGIOSGA004219, BGIOSGA020198, BGIOSGA014030, BGIOSGA033520, BGIOSGA025359, BGIOSGA015229, BGIOSGA020800, BGIOSGA015830, BGIOSGA019605, BGIOSGA016249, BGIOSGA020354, BGIOSGA026661, BGIOSGA037783, BGIOSGA003253, BGIOSGA018506, BGIOSGA026376, BGIOSGA033234, BGIOSGA023649, BGIOSGA025770, BGIOSGA028030, BGIOSGA006964, BGIOSGA012211, BGIOSGA031181,
BGIOSGA031533, BGIOSGA017032, BGIOSGA035902, BGIOSGA006805, BGIOSGA001644, BGIOSGA006553, BGIOSGA018429, BGIOSGA010096, BGIOSGA038808, BGIOSGA023781, BGIOSGA028907, BGIOSGA017882, BGIOSGA032919, BGIOSGA016572, BGIOSGA023064, BGIOSGA028295, BGIOSGA006571, BGIOSGA019492, BGIOSGA029212, BGIOSGA038054, BGIOSGA021502, BGIOSGA021674, BGIOSGA027286, BGIOSGA011027, BGIOSGA018715,
BGIOSGA008958, BGIOSGA025638, BGIOSGA007453, BGIOSGA037537, BGIOSGA001075, BGIOSGA039568, BGIOSGA032492, BGIOSGA026677, BGIOSGA023376, BGIOSGA037109, BGIOSGA022595, BGIOSGA024981, BGIOSGA006001, BGIOSGA020429, BGIOSGA036291, BGIOSGA016384, BGIOSGA001960, BGIOSGA009420, BGIOSGA000860, BGIOSGA034790, BGIOSGA013409, BGIOSGA021820, BGIOSGA017915, BGIOSGA036535, BGIOSGA008883,
BGIOSGA004755, BGIOSGA020394, BGIOSGA035152, BGIOSGA010614, BGIOSGA030626, BGIOSGA033211, BGIOSGA024783, BGIOSGA013928, BGIOSGA024895, BGIOSGA037158, BGIOSGA029936, BGIOSGA030675, BGIOSGA015225, BGIOSGA010140, BGIOSGA016070, BGIOSGA000850, BGIOSGA032402, BGIOSGA022331, BGIOSGA011562, BGIOSGA011047, BGIOSGA022034, BGIOSGA002041, BGIOSGA022315, BGIOSGA002050, BGIOSGA007362,
BGIOSGA024029, BGIOSGA022694, BGIOSGA030183, BGIOSGA034967, BGIOSGA024836, BGIOSGA009825, BGIOSGA010019, BGIOSGA004816, BGIOSGA003884, BGIOSGA016670, BGIOSGA031160, BGIOSGA040727, BGIOSGA023308, BGIOSGA010088, BGIOSGA023257, BGIOSGA005465, BGIOSGA033165, BGIOSGA031901, BGIOSGA001144, BGIOSGA012430, BGIOSGA020348, BGIOSGA004690, BGIOSGA020889, BGIOSGA030639, BGIOSGA002347,
BGIOSGA011403, BGIOSGA027304, BGIOSGA032653, BGIOSGA037878, BGIOSGA027338, BGIOSGA036078, BGIOSGA018367, BGIOSGA030086, BGIOSGA034422, BGIOSGA026165, BGIOSGA021661, BGIOSGA037587, BGIOSGA020572, BGIOSGA020608, BGIOSGA002397, BGIOSGA014512, BGIOSGA016658, BGIOSGA004811, BGIOSGA025118, BGIOSGA000107, BGIOSGA016525, BGIOSGA020733, BGIOSGA027386, BGIOSGA005248, BGIOSGA025061,
BGIOSGA035882, BGIOSGA031633, BGIOSGA006926, BGIOSGA031113, BGIOSGA019918, BGIOSGA011331, BGIOSGA015878, BGIOSGA013535, BGIOSGA012905, BGIOSGA039113, BGIOSGA024993, BGIOSGA031959, BGIOSGA007992, BGIOSGA008666, BGIOSGA000746, BGIOSGA037357, BGIOSGA007465, BGIOSGA011956, BGIOSGA026546, BGIOSGA020966, BGIOSGA002714, BGIOSGA014544, BGIOSGA035715, BGIOSGA028157, BGIOSGA020498,
BGIOSGA018492, BGIOSGA003050, BGIOSGA027776, BGIOSGA017297, BGIOSGA003949, BGIOSGA032985, BGIOSGA024954, BGIOSGA015674, BGIOSGA003172, BGIOSGA036995, BGIOSGA010408, BGIOSGA034636, BGIOSGA013362, BGIOSGA021742, BGIOSGA017866, BGIOSGA017126, BGIOSGA009155, BGIOSGA013827, BGIOSGA026570, BGIOSGA024900, BGIOSGA001314, BGIOSGA037960, BGIOSGA033738, BGIOSGA026896, BGIOSGA012480,
BGIOSGA013318, BGIOSGA004274, BGIOSGA011790, BGIOSGA035967, BGIOSGA031208, BGIOSGA000244, BGIOSGA015506, BGIOSGA024126, BGIOSGA024062, BGIOSGA029501, BGIOSGA015089, BGIOSGA003925, BGIOSGA006967, BGIOSGA032403, BGIOSGA035976, BGIOSGA026142, BGIOSGA004872, BGIOSGA023459, BGIOSGA006580, BGIOSGA036526, BGIOSGA032536, BGIOSGA030769, BGIOSGA034083, BGIOSGA029937, BGIOSGA002286,
BGIOSGA007951, BGIOSGA031949, BGIOSGA012660, BGIOSGA027825, BGIOSGA013245, BGIOSGA030384, BGIOSGA036563, BGIOSGA023219, BGIOSGA003962, BGIOSGA013552, BGIOSGA009371, BGIOSGA001997, BGIOSGA026140, BGIOSGA006577, BGIOSGA015293, BGIOSGA002788, BGIOSGA038110, BGIOSGA018738, BGIOSGA028976, BGIOSGA038214, BGIOSGA028094, BGIOSGA022550, BGIOSGA003748, BGIOSGA026111, BGIOSGA008408,
BGIOSGA016540, BGIOSGA033707, BGIOSGA018887, BGIOSGA024595, BGIOSGA033255, BGIOSGA019896, BGIOSGA035542, BGIOSGA006950, BGIOSGA018235, BGIOSGA032168, BGIOSGA019999, BGIOSGA016864, BGIOSGA003426, BGIOSGA021319, BGIOSGA023668, BGIOSGA029729, BGIOSGA037927, BGIOSGA033712, BGIOSGA008709, BGIOSGA023268, BGIOSGA006869, BGIOSGA011549, BGIOSGA032327, BGIOSGA034274, BGIOSGA006727,
BGIOSGA001150, BGIOSGA012667, BGIOSGA001363, BGIOSGA002630, BGIOSGA020415, BGIOSGA024283, BGIOSGA020558, BGIOSGA006081, BGIOSGA018606, BGIOSGA021221, BGIOSGA002353, BGIOSGA009421, BGIOSGA031263, BGIOSGA020615, BGIOSGA037171, BGIOSGA006342, BGIOSGA032514, BGIOSGA033501, BGIOSGA038326, BGIOSGA022644, BGIOSGA009795, BGIOSGA000820, BGIOSGA007619, BGIOSGA019640, BGIOSGA003230,
BGIOSGA035892, BGIOSGA004290, BGIOSGA022362, BGIOSGA024581, BGIOSGA002990, BGIOSGA001261, BGIOSGA032687, BGIOSGA001546, BGIOSGA037502, BGIOSGA031662, BGIOSGA020290, BGIOSGA025181, BGIOSGA033406, BGIOSGA023632, BGIOSGA017950, BGIOSGA007042, BGIOSGA025596, BGIOSGA002256, BGIOSGA013650, BGIOSGA032367, BGIOSGA020070, BGIOSGA008677, BGIOSGA014817, BGIOSGA025618, BGIOSGA034718,
BGIOSGA032907, BGIOSGA000308, BGIOSGA029298, BGIOSGA032378, BGIOSGA032634, BGIOSGA003508, BGIOSGA021454, BGIOSGA034005, BGIOSGA017713, BGIOSGA025676, BGIOSGA012583, BGIOSGA027234, BGIOSGA028480, BGIOSGA027362, BGIOSGA018495, BGIOSGA026040, BGIOSGA030770, BGIOSGA024454, BGIOSGA015822, BGIOSGA025637, BGIOSGA022466, BGIOSGA034477, BGIOSGA021314, BGIOSGA035464, BGIOSGA031689,
BGIOSGA028532, BGIOSGA010102, BGIOSGA005880, BGIOSGA029307, BGIOSGA011799, BGIOSGA030878, BGIOSGA035319, BGIOSGA000486, BGIOSGA036372, BGIOSGA036891, BGIOSGA019524, BGIOSGA007130, BGIOSGA036782, BGIOSGA020575, BGIOSGA011738, BGIOSGA013930, BGIOSGA015818, BGIOSGA031767, BGIOSGA030326, BGIOSGA025769, BGIOSGA003236, BGIOSGA030386, BGIOSGA004039, BGIOSGA036346, BGIOSGA012059,
BGIOSGA014801, BGIOSGA023381, BGIOSGA011631, BGIOSGA002993, BGIOSGA029225, BGIOSGA010907, BGIOSGA008333, BGIOSGA030564, BGIOSGA030363, BGIOSGA037591, BGIOSGA018781, BGIOSGA024733, BGIOSGA036356, BGIOSGA011236, BGIOSGA014809, BGIOSGA004186, BGIOSGA012757, BGIOSGA013425, BGIOSGA027571, BGIOSGA019642, BGIOSGA037396, BGIOSGA017536, BGIOSGA031695, BGIOSGA029757, BGIOSGA008049,
BGIOSGA008242, BGIOSGA018011, BGIOSGA014508, BGIOSGA010537, BGIOSGA011965, BGIOSGA010871, BGIOSGA007001, BGIOSGA014201, BGIOSGA027681, BGIOSGA020049, BGIOSGA018617, BGIOSGA036956, BGIOSGA025983, BGIOSGA014514, BGIOSGA030699, BGIOSGA027738, BGIOSGA021423, BGIOSGA009720, BGIOSGA033439, BGIOSGA014326, BGIOSGA023874, BGIOSGA000596, BGIOSGA008861, BGIOSGA029938, BGIOSGA002941,
BGIOSGA005293, BGIOSGA036460, BGIOSGA031758, BGIOSGA017811, BGIOSGA015319, BGIOSGA027081, BGIOSGA033587, BGIOSGA008466, BGIOSGA023510, BGIOSGA003074, BGIOSGA036183, BGIOSGA037121, BGIOSGA001724, BGIOSGA037377, BGIOSGA030019, BGIOSGA026325, BGIOSGA011849, BGIOSGA007829, BGIOSGA025644, BGIOSGA009702, BGIOSGA026885, BGIOSGA033934, BGIOSGA020523, BGIOSGA019835, BGIOSGA019398,
BGIOSGA018627, BGIOSGA022735, BGIOSGA030113, BGIOSGA011117, BGIOSGA003886, BGIOSGA021192, BGIOSGA002443, BGIOSGA001141, BGIOSGA006811, BGIOSGA032512, BGIOSGA015773, BGIOSGA008729, BGIOSGA032954, BGIOSGA026493, BGIOSGA025238, BGIOSGA029020, BGIOSGA000123, BGIOSGA006966, BGIOSGA027711, BGIOSGA020313, BGIOSGA002551, BGIOSGA000636, BGIOSGA033891, BGIOSGA037473, BGIOSGA036509,
BGIOSGA027563, BGIOSGA026721, BGIOSGA020360, BGIOSGA004987, BGIOSGA000063, BGIOSGA037389, BGIOSGA016883, BGIOSGA029803, BGIOSGA026104, BGIOSGA016647, BGIOSGA032620, BGIOSGA012401, BGIOSGA033343, BGIOSGA026980, BGIOSGA028093, BGIOSGA031563, BGIOSGA014758, BGIOSGA012543, BGIOSGA011304, BGIOSGA000206, BGIOSGA037183, BGIOSGA018276, BGIOSGA023107, BGIOSGA022038, BGIOSGA025759,
BGIOSGA003754, BGIOSGA025943, BGIOSGA025509, BGIOSGA012355, BGIOSGA004079, BGIOSGA028345, BGIOSGA029083, BGIOSGA037191, BGIOSGA034795, BGIOSGA028442, BGIOSGA021718, BGIOSGA022116, BGIOSGA037843, BGIOSGA024286, BGIOSGA001414, BGIOSGA009752, BGIOSGA033141, BGIOSGA004273, BGIOSGA022360, BGIOSGA001265, BGIOSGA014990, BGIOSGA010781, BGIOSGA023245, BGIOSGA015099, BGIOSGA016331,
BGIOSGA007373, BGIOSGA032531, BGIOSGA037832, BGIOSGA003590, BGIOSGA017720, BGIOSGA003537, BGIOSGA038100, BGIOSGA001905, BGIOSGA016592, BGIOSGA001580, BGIOSGA012883, BGIOSGA019414, BGIOSGA017943, BGIOSGA018592, BGIOSGA006691, BGIOSGA027812, BGIOSGA034181, BGIOSGA000250, BGIOSGA037148, BGIOSGA038266, BGIOSGA014749, BGIOSGA003469, BGIOSGA002148, BGIOSGA013468, BGIOSGA026434,
BGIOSGA004948, BGIOSGA018783, BGIOSGA019529, BGIOSGA008011, BGIOSGA010112, BGIOSGA006511, BGIOSGA029437, BGIOSGA017721, BGIOSGA009220, BGIOSGA021323, BGIOSGA033933, BGIOSGA036595, BGIOSGA020720, BGIOSGA031612, BGIOSGA039090, BGIOSGA026006, BGIOSGA021496, BGIOSGA022945, BGIOSGA005831, BGIOSGA026609, BGIOSGA037430, BGIOSGA008027, BGIOSGA015577, BGIOSGA031320, BGIOSGA040031,
BGIOSGA019270, BGIOSGA012483, BGIOSGA001080, BGIOSGA040677, BGIOSGA013182, BGIOSGA023990, BGIOSGA012580, BGIOSGA011494, BGIOSGA024617, BGIOSGA023851, BGIOSGA005120, BGIOSGA037381, BGIOSGA004240, BGIOSGA017708, BGIOSGA031177, BGIOSGA025123, BGIOSGA031279, BGIOSGA008415, BGIOSGA016692, BGIOSGA025062, BGIOSGA006315, BGIOSGA025724, BGIOSGA006150, BGIOSGA003796, BGIOSGA001663,
BGIOSGA012307, BGIOSGA018836, BGIOSGA020263, BGIOSGA003911, BGIOSGA016471, BGIOSGA007215, BGIOSGA010324, BGIOSGA007250, BGIOSGA034704, BGIOSGA035408, BGIOSGA030411, BGIOSGA020898, BGIOSGA027169, BGIOSGA009456, BGIOSGA017446, BGIOSGA003274, BGIOSGA014485, BGIOSGA025057, BGIOSGA020735, BGIOSGA021304, BGIOSGA021978, BGIOSGA009693, BGIOSGA027225, BGIOSGA005135, BGIOSGA010117,
BGIOSGA009316, BGIOSGA007389, BGIOSGA001669, BGIOSGA009048, BGIOSGA005177, BGIOSGA037558, BGIOSGA007643, BGIOSGA007557, BGIOSGA027189, BGIOSGA018987, BGIOSGA021345, BGIOSGA027728, BGIOSGA010128, BGIOSGA019164, BGIOSGA007478, BGIOSGA000027, BGIOSGA026166, BGIOSGA014590, BGIOSGA024838, BGIOSGA001670, BGIOSGA016044, BGIOSGA021499, BGIOSGA006535, BGIOSGA037977, BGIOSGA023749,
BGIOSGA031276, BGIOSGA037188, BGIOSGA018889, BGIOSGA028076, BGIOSGA016710, BGIOSGA000008, BGIOSGA034617, BGIOSGA006907, BGIOSGA024261, BGIOSGA040651, BGIOSGA037845, BGIOSGA004241, BGIOSGA033609, BGIOSGA035540, BGIOSGA004862, BGIOSGA027028, BGIOSGA004303, BGIOSGA002396, BGIOSGA007688, BGIOSGA034461, BGIOSGA018906, BGIOSGA037123, BGIOSGA018493, BGIOSGA030362, BGIOSGA037915,
BGIOSGA024135, BGIOSGA010764, BGIOSGA016298, BGIOSGA017116, BGIOSGA003398, BGIOSGA030447, BGIOSGA027614, BGIOSGA014095, BGIOSGA018485, BGIOSGA007198, BGIOSGA001906, BGIOSGA001104, BGIOSGA023460, BGIOSGA008016, BGIOSGA016280, BGIOSGA009658, BGIOSGA028967, BGIOSGA037885, BGIOSGA027779, BGIOSGA004716, BGIOSGA014190, BGIOSGA019306, BGIOSGA012901, BGIOSGA037530, BGIOSGA022400,
BGIOSGA032490, BGIOSGA025895, BGIOSGA002818, BGIOSGA016585, BGIOSGA002999, BGIOSGA014298, BGIOSGA013475, BGIOSGA035593, BGIOSGA010281, BGIOSGA016406, BGIOSGA012377, BGIOSGA025059, BGIOSGA030064, BGIOSGA009911, BGIOSGA037589, BGIOSGA018335, BGIOSGA001146, BGIOSGA030167, BGIOSGA027760, BGIOSGA012318, BGIOSGA023609, BGIOSGA005295, BGIOSGA006251, BGIOSGA008223, BGIOSGA025022,
BGIOSGA004875, BGIOSGA014941, BGIOSGA007190, BGIOSGA022381, BGIOSGA015195, BGIOSGA003297, BGIOSGA027415, BGIOSGA037722, BGIOSGA039566, BGIOSGA031841, BGIOSGA003109, BGIOSGA034894, BGIOSGA018452, BGIOSGA006157, BGIOSGA004216, BGIOSGA004415, BGIOSGA002366, BGIOSGA027547, BGIOSGA013225, BGIOSGA030422, BGIOSGA007158, BGIOSGA012694, BGIOSGA004954, BGIOSGA012732, BGIOSGA004141,
BGIOSGA019111, BGIOSGA033142, BGIOSGA006509, BGIOSGA007192, BGIOSGA030049, BGIOSGA002725, BGIOSGA022740, BGIOSGA014526, BGIOSGA030342, BGIOSGA020730, BGIOSGA011112, BGIOSGA031347, BGIOSGA020181, BGIOSGA025800, BGIOSGA027339, BGIOSGA037002, BGIOSGA030796, BGIOSGA026662, BGIOSGA028799, BGIOSGA028207, BGIOSGA015079, BGIOSGA021852, BGIOSGA026081, BGIOSGA011454, BGIOSGA021370,
BGIOSGA019031, BGIOSGA007277, BGIOSGA040591, BGIOSGA021188, BGIOSGA028118, BGIOSGA034691, BGIOSGA018477, BGIOSGA020363, BGIOSGA023611, BGIOSGA033139, BGIOSGA015156, BGIOSGA007684, BGIOSGA018204, BGIOSGA027069, BGIOSGA020654, BGIOSGA033217, BGIOSGA015087, BGIOSGA006406, BGIOSGA005232, BGIOSGA037245, BGIOSGA003365, BGIOSGA005281, BGIOSGA037529, BGIOSGA032346, BGIOSGA030273,
BGIOSGA002835, BGIOSGA033892, BGIOSGA027705, BGIOSGA019055, BGIOSGA006693, BGIOSGA007211, BGIOSGA033818, BGIOSGA028105, BGIOSGA029423, BGIOSGA018191, BGIOSGA000036, BGIOSGA003204, BGIOSGA022662, BGIOSGA026852, BGIOSGA023083, BGIOSGA036393, BGIOSGA012841, BGIOSGA011459, BGIOSGA023194, BGIOSGA014670, BGIOSGA020610, BGIOSGA004992, BGIOSGA034424, BGIOSGA006446, BGIOSGA032045,
BGIOSGA008915, BGIOSGA027151, BGIOSGA037937, BGIOSGA020660, BGIOSGA011845, BGIOSGA031420, BGIOSGA011906, BGIOSGA016859, BGIOSGA001432, BGIOSGA003003, BGIOSGA032241, BGIOSGA027173, BGIOSGA005772, BGIOSGA021042, BGIOSGA001786, BGIOSGA011415, BGIOSGA028861, BGIOSGA014310, BGIOSGA036588, BGIOSGA032719, BGIOSGA040430, BGIOSGA006972, BGIOSGA006787, BGIOSGA018784, BGIOSGA002229,
BGIOSGA025254, BGIOSGA000049, BGIOSGA002304, BGIOSGA025879, BGIOSGA018547, BGIOSGA032005, BGIOSGA010216, BGIOSGA033358, BGIOSGA036276, BGIOSGA033710, BGIOSGA035885, BGIOSGA000802, BGIOSGA015227, BGIOSGA016196, BGIOSGA006933, BGIOSGA025826, BGIOSGA002812, BGIOSGA025721, BGIOSGA013343, BGIOSGA028068, BGIOSGA022568, BGIOSGA009024, BGIOSGA011782, BGIOSGA040514, BGIOSGA002189,
BGIOSGA003868, BGIOSGA001218, BGIOSGA022563, BGIOSGA023258, BGIOSGA035777, BGIOSGA015730, BGIOSGA031080, BGIOSGA035806, BGIOSGA034460, BGIOSGA036205, BGIOSGA015985, BGIOSGA000092, BGIOSGA033971, BGIOSGA013301, BGIOSGA011210, BGIOSGA033860, BGIOSGA038727, BGIOSGA033542, BGIOSGA015781, BGIOSGA028743, BGIOSGA013439, BGIOSGA005712, BGIOSGA024226, BGIOSGA000024, BGIOSGA006175,
BGIOSGA011341, BGIOSGA036540, BGIOSGA004542, BGIOSGA015958, BGIOSGA002282, BGIOSGA007429, BGIOSGA019340, BGIOSGA018237, BGIOSGA005819, BGIOSGA024865, BGIOSGA010749, BGIOSGA024098, BGIOSGA040590, BGIOSGA036056, BGIOSGA027194, BGIOSGA019354, BGIOSGA030982, BGIOSGA003602, BGIOSGA028419, BGIOSGA036823, BGIOSGA037913, BGIOSGA031371, BGIOSGA009235, BGIOSGA025620, BGIOSGA009163,
BGIOSGA010491, BGIOSGA007869, BGIOSGA011925, BGIOSGA031562, BGIOSGA025380, BGIOSGA022353, BGIOSGA008330, BGIOSGA036684, BGIOSGA024815, BGIOSGA002649, BGIOSGA017073, BGIOSGA024650, BGIOSGA029066, BGIOSGA020412, BGIOSGA023968, BGIOSGA025316, BGIOSGA034044, BGIOSGA008345, BGIOSGA031753, BGIOSGA009382, BGIOSGA003490, BGIOSGA008930, BGIOSGA022391, BGIOSGA016663, BGIOSGA028025,
BGIOSGA018828, BGIOSGA031339, BGIOSGA016171, BGIOSGA020515, BGIOSGA015332, BGIOSGA018134, BGIOSGA009034, BGIOSGA008612, BGIOSGA021822, BGIOSGA007689, BGIOSGA022747, BGIOSGA023407, BGIOSGA026592, BGIOSGA012676, BGIOSGA025932, BGIOSGA002543, BGIOSGA034080, BGIOSGA033537, BGIOSGA021246, BGIOSGA014373, BGIOSGA018534, BGIOSGA003888, BGIOSGA002223, BGIOSGA033697, BGIOSGA030260
